Methylglyoxal Degradation IV (SMP0533203)

Organism: Halococcus morrhuae DSM 1307
Category: Metabolite Pathway / Metabolic
Propagated by homology from SMP0002090

Description:
Methylglyoxal, also known as pyruvaldehyde, is a cytotoxic compound derived from pyruvic acid. In E. coli, there are at least eight pathways that are responsible for the detoxification of methylglyoxal. The first reaction in this pathway is the reduction of pyruvaldehyde to (S)-lactaldehyde, along with the cofactor NADH, catalyzed by 2,5-diketo-D-gluconic acid reductase subunits A and B. Following this, (S)-lactaldehyde is dehydrogenated into L-lactic acid by the lactaldehyde dehydrogenase enzyme, also using NAD as a cofactor. Finally, L-lactic acid is converted to pyruvic acid by L-lactate dehydrogenase in a reaction involving the reduction of an electron acceptor. Pyruvic acid is then used in glycolysis and pyruvate dehydrogenase pathways.

Proteins:
Reductase; Oxidoreductase; ALDEHYDE DEHYDROGENASE; FMN-dependent alpha-hydroxy acid dehydrogenase; Pyruvate dehydrogenase

Genes in the diagram:
C448_03786, C448_11526, C448_04404

Compounds and other labels in the diagram:
(S)-lactaldehyde; Hydrogen Ion; L-Lactic acid; L-Threonine; NAD; NADH; NADP; NADPH; oxidized electron acceptor; Pyruvaldehyde; Pyruvic acid; Reduced acceptor; Water